# Nutrient uptake > metal homeostasis > iron > chelation-based strategy uptake > ferric cation-chelator transporter (YSL)

Organism: Panicum hallii
Source: MapMan bin assignment (PLAZA 5.0)

Genes assigned to this bin (21):
Pahal.1G011500, Pahal.1G011600, Pahal.1G011700, Pahal.1G318300, Pahal.1G329000, Pahal.1G329100, Pahal.1G329200, Pahal.3G351300, Pahal.3G351500, Pahal.5G104700, Pahal.5G537800, Pahal.7G126100, Pahal.7G126300, Pahal.7G226600, Pahal.7G226700, Pahal.7G226800, Pahal.7G226900, Pahal.7G237800, Pahal.7G238000, Pahal.7G287000, Pahal.7G335700

Identifier: 25.4.2.2.2
Parent bin: Nutrient uptake > metal homeostasis > iron > chelation-based strategy uptake
